Coenzyme F0 biosynthesis in Aeromicrobium piscarium

Class: Cofactor biosynthesis. Proteins placed by automatic annotation (unreviewed entries).

Member: 5-amino-6-(D-ribitylamino)uracil--L-tyrosine 4-hydroxyphenyl transferase (EC 2.5.1.147); 7,8-didemethyl-8-hydroxy-5-deazariboflavin synthase (EC 4.3.1.32). Genes: FNM00_06920 (A0A554SD69)
  5-amino-6-(D-ribitylamino)uracil + L-tyrosine + S-adenosyl-L-methionine = 5-amino-5-(4-hydroxybenzyl)-6-(D-ribitylimino)-5,6-dihydrouracil + 2-iminoacetate + 5'-deoxyadenosine + L-methionine + H(+) [RHEA:55200]
  5-amino-5-(4-hydroxybenzyl)-6-(D-ribitylimino)-5,6-dihydrouracil + S-adenosyl-L-methionine = 7,8-didemethyl-8-hydroxy-5-deazariboflavin + 5'-deoxyadenosine + L-methionine + NH4(+) + H(+) [RHEA:55204]
